Phytohormone action > signalling peptides > NCRP (non-cysteine-rich-peptide) category > CEP-peptide activity > CEP-precursor polypeptide
Glycine max, MapMan bin assignment (PLAZA 5.0)

Identifier: 11.10.1.3.1
Parent bin: Phytohormone action > signalling peptides > NCRP (non-cysteine-rich-peptide) category > CEP-peptide activity

Genes assigned to this bin (25):
Glyma.16G108700, Glyma.17G176700, Glyma.01G185000, LOC100306697, Glyma.16G108400, Glyma.11G057200, LOC106796755, Glyma.16G108500, Glyma.05G083900, LOC106796786, LOC102663577, LOC113001686, Glyma.09G218000, LOC100306207, Glyma.05G084000, Glyma.17G176900, Glyma.01G152800, LOC112998403, Glyma.11G057400, Glyma.17G176500, Glyma.01G184800, Glyma.11G057300, LOC100527693, LOC100820052, LOC112997784
